Transport, Outer Membrane in Sulfurimonas denitrificans DSM 1251
Subsystem of EMBL GEMs Sulfurimonas denitrificans DSM 1251, a genome-scale metabolic model of Sulfurimonas denitrificans DSM 1251. It holds 21 reactions and 7 genes.
The model file names no subsystems; reactions are grouped by the subsystem or pathway that their identifiers have in BiGG, VMH, KEGG or MetaCyc, so a group may be only a fragment of its pathway.

- 4-Hydroxybenzaldehyde [extracellular space] <-> 4-Hydroxybenzaldehyde [periplasm]. 4-hydroxybenzaldehyde transport via diffusion (extracellular to periplasm), encoded by WP_011373026.1 or WP_011373632.1.
- Arsenate [extracellular space] <-> Arsenate [periplasm]. Arsenate transporter (extracellular to periplasm), encoded by WP_011373026.1 or WP_011373632.1.
- Butanol [extracellular space] <-> Butanol [periplasm]. Butanol transport via diffusion (extracellular to periplasm), encoded by WP_011373026.1 or WP_011373632.1.
- Benzaldehyde [periplasm] <-> Benzaldehyde [extracellular space]. Benzaldehyde transport via diffusion (Extra-organism to periplasm), encoded by WP_011373026.1 or WP_011373632.1.
- Dodecanoate (n-C12:0) [extracellular space] -> Dodecanoate (n-C12:0) [periplasm]. Fatty acid (dodecanoate) transport via facilitated irreversible diffusion (extracellular to periplasm), encoded by WP_011373448.1.
- Fe-enterobactin [extracellular space] + H+ [periplasm] -> H+ [cytosol] + Fe-enterobactin [periplasm]. Fe-enterobactin transport via ton system (extracellular), no gene assigned.
- Guanine [extracellular space] <-> Guanine [periplasm]. Guanine transport via diffusion (extracellular to periplasm), encoded by WP_011373026.1 or WP_011373632.1.
- Hexadecanoate (n-C16:0) [extracellular space] -> Hexadecanoate (n-C16:0) [periplasm]. Hexadecanoate transport via facilitated irreversible diffusion (extracellular to periplasm), encoded by WP_011373448.1.
- Hexadecenoate (n-C16:1) [extracellular space] -> Hexadecenoate (n-C16:1) [periplasm]. Hexadecenoate transport via facilitated irreversible diffusion (extracellular to periplasm), encoded by WP_011373448.1.
- KDO(2)-lipid IV(A) [periplasm] -> KDO(2)-lipid IV(A) [extracellular space]. KDO(2)-lipid IV A transport via vector (periplasm to extracellular), no gene assigned.
- Octadecenoate (n-C18:1) [extracellular space] -> Octadecenoate (n-C18:1) [periplasm]. Octadecenoate (n-C18:1) transport via facilitated irreversible diffusion (extracellular to periplasm), encoded by WP_011373448.1.
- Oxalate [extracellular space] <-> Oxalate [periplasm]. Oxalate:Formate antiporter (extracellular to periplasm), encoded by WP_011373026.1 or WP_011373632.1.
- Protoheme [periplasm] -> Protoheme [extracellular space]. Protoheme transport irreversible out via diffusion (periplasm to extracellular), no gene assigned.
- H+ [periplasm] + Salmochelin-S4-Fe-III [extracellular space] -> H+ [cytosol] + Salmochelin-S4-Fe-III [periplasm]. Salmochelin S4 Fe III transport via ton system extracellular, no gene assigned.
- Toluene [extracellular space] <-> Toluene [periplasm]. Toluene  outer membrane porin transport, encoded by WP_011373026.1 or WP_011373632.1 or WP_011373667.1.
- Tetradecanoate (n-C14:0) [extracellular space] -> Tetradecanoate (n-C14:0) [periplasm]. Tetradecanoate transport via facilitated irreversible diffusion (extracellular to periplasm), encoded by WP_011373448.1.
- Tetradecenoate (n-C14:1) [extracellular space] -> Tetradecenoate (n-C14:1) [periplasm]. Tetradecenoate transport via facilitated irreversible diffusion (extracellular to periplasm), encoded by WP_011373448.1.
- Novobiocin [extracellular space] <-> Novobiocin [periplasm]. Novobiocin transport via diffusion (extracellular to periplasm), spontaneous (no gene).
- H+ [periplasm] + Novobiocin [periplasm] -> H+ [cytosol] + Novobiocin [extracellular space]. Novobiocin transport via TolC system, encoded by WP_011372168.1 and WP_011372169.1 and WP_011373322.1.
- Rifampin [extracellular space] <-> Rifampin [periplasm]. Rifampin transport via diffusion (extracellular to periplasm), spontaneous (no gene).
- H+ [periplasm] + Rifampin [periplasm] -> H+ [cytosol] + Rifampin [extracellular space]. Rifampin transport via TolC system, encoded by WP_011372168.1 and WP_011372169.1 and WP_011373322.1.